Organism: Saccharum spontaneum
Source: MapMan bin assignment (PLAZA 5.0)

Genes assigned to this bin (3):
- Sspon.07G0000580-1A
- Sspon.07G0000580-3C
- Sspon.07G0000580-4D

MapMan bin: RNA processing > pre-mRNA splicing > spliceosome assembly and disassembly > RNA helicase activities > RNA helicase (Sub2)
Identifier: 16.2.7.1.1
Parent bin: RNA processing > pre-mRNA splicing > spliceosome assembly and disassembly > RNA helicase activities
